Phenylacetate degradation in Sinorhizobium glycinis

Class: Aromatic compound metabolism. Proteins placed by automatic annotation (unreviewed entries).

Member: phenylacetate--CoA ligase (EC 6.2.1.30). Genes: AU381_17475 (A0A178XM35)
  2-phenylacetate + ATP + CoA = phenylacetyl-CoA + AMP + diphosphate [RHEA:20956]
